MapMan bin: Photosynthesis > photophosphorylation > photosystem II > photosynthetic acclimation > regulatory phosphorylation > phosphatase (PBCP)
Species: Carica papaya
Database: MapMan bin assignment (PLAZA 5.0)
Identifier: 1.1.1.5.1.4
Parent bin: Photosynthesis > photophosphorylation > photosystem II > photosynthetic acclimation > regulatory phosphorylation

Genes assigned to this bin (1):
- Cpa.g.sc2.366
